starch degradation II

Organism: Daucus carota subsp. Sativus
Source: CarrotCyc enzyme list, placed on PMN pathways by enzyme name (computationally predicted pathway/genome database)

Reaction steps:
1. starch + n ATP + n H2O => a 6-phosphogluco-amylopectin + n AMP + n phosphate (EC 2.7.9.4; RXN-12203)
   no enzyme is linked to this step in the database
2. a 6-phosphogluco-amylopectin + n ATP + n H2O => a 6-phosphogluco-3-phosphogluco-amylopectin + n AMP + n phosphate (EC 2.7.9.5; RXN-12204)
   no enzyme is linked to this step in the database
3. a 6-phosphogluco-3-phosphogluco-amylopectin + n H2O => an exposed unphosphorylated, unbranched malto-oligosaccharide tail on amylopectin + n phosphate (EC 3.1.3; RXN-12277)
   enzyme: 6-phosophogluco-3-phosphogluco-starch phosphatase, encoded by DCAR_019051
4. a 6-phosphogluco-amylopectin + n H2O => an exposed unphosphorylated, unbranched malto-oligosaccharide tail on amylopectin + n phosphate (EC 3.1.3; RXN-12276)
   enzyme: 6-phosophogluco-starch phosphatase, encoded by DCAR_019051
   follows step 1
5. an exposed unphosphorylated, unbranched malto-oligosaccharide tail on amylopectin + n H2O => maltose + an exposed unphosphorylated, (α-1,6)-branched malto-oligosaccharide tail on amylopectin (EC 3.2.1.2; RXN-12279)
   no enzyme is linked to this step in the database
   follows step 3
6. an exposed unphosphorylated, (α-1,6)-branched malto-oligosaccharide tail on amylopectin + n H2O => amylopectin + n linear malto-oligosaccharide (EC 3.2.1.68; RXN-12280)
   no enzyme is linked to this step in the database
   follows step 7
7. a linear malto-oligosaccharide + H2O => a linear malto-oligosaccharide + maltose (EC 3.2.1.2; RXN-12384)
   no enzyme is linked to this step in the database
8. a glucan + maltotriose <=> a glucan + D-glucopyranose (EC 2.4.1.25; RXN-12391)
   no enzyme is linked to this step in the database
9. an exposed unphosphorylated, unbranched malto-oligosaccharide tail on amylopectin + n H2O => amylopectin + maltose (EC 3.2.1.2; RXN-12278)
   no enzyme is linked to this step in the database
   follows step 3, 4

Genes (1): DCAR_019051

Identifier: PWY-6724
Synonyms: starch mobilization in chloroplast stroma; transitory starch degradation in chloroplast stroma; starch degradation in chloroplast stroma
Pathway class: Starch Degradation
Linked pathways: starch -> starch biosynthesis; D-GLUCOSE -> to cytosol -> sucrose biosynthesis I (from photosynthesis)
Evidence in the reference record: computational, experimental
References: PMID 12508068, 10907795, 15286293, 20443193, 11468361, 9750347, 9761796, 11359613, 12508060, 10652124, 20192737, 17631522, 20018599, 19141707

Summary (from the reference record of this pathway):
General Background Plants accumulate and mobilize starch in both photosynthetic tissue (leaves) and non-photosynthetic storage tissues (such as tuber and seed endosperm). In leaves, starch is synthesized during the light period and is degraded during the dark period. In storage tissues, starch is degraded during tuber sprouting and seed germinating. Except for seed endosperm where starch degradation occurs in an acellular tissue, starch degradation generally occurs in the plastids (chloroplast of leaves and amyloplast of tubers) where starch accumulates. Isoforms of the starch degradation enzymes are also found and in many cases abundant in extra-plastidic subcellular locations in leaves and tubers. Their physiological functions are not well understood [PMID 20192737]. About This Pathway In leaves, starch biosynthesis leads to the formation of granules in the chloroplast stroma during the light period and the granules are degraded during the dark period. The starch granules have very complex structures. Starch is composed of two different polyglucan chains, amylopectins and α-amyloses. The amylopectin chains form double helices that are tightly packed in layers of crystalline lamellae. Starch degradation must proceed from the outside of these granules and requires the disruption of the tight association between amylopectin chains [PMID 20192737]. Recent work has helped to reveal multiple enzymes that are involved in making the exterior polyglucan chains on the starch polymers more accessible to hydrolytic degradation. Notably, in Arabidopsis two enzymes, glucan, water dikinase (GWD) [PMID 16914145, 17666166] and phosphoglucan, water dikinase (PWD) [PMID 15686522, 15618411] sequentially catalyze the addition of phosphate to the C6 and then the C3 residues of glucosyl residues in the amylopectin chains to move them from an insoluble to a soluble state [PMID 19325165, 20192737]. The SEX4 glucan phosphatase can help to make these soluble chains better substrates for the hydrolytic activity of β-amylases by removing the phosphates residues [PMID 20192737]. β-amylases such as BAM3 remove maltose units from the α-1,4-linked unbranched chains of the amylopectin. Maltose is then transported out of the chloroplast for inclusion in various cytosolic sugar metabolism pathways. As BAM3 and other chloroplastic β-amylases release maltose from the exposed chains, they eventually encounter branch points introduced by α-1,6-linked glucosyl residues. Glucoses linked in this manner are not substrates for β-amylases so these enzymes cannot act on the exposed chains again until a debranching enzyme, such as isoamylase 3 (ISA3) removes the α-1,6 linkages. Chloroplastic β-amylases can then continue to release maltose units for export. Malto-oligosaccharide chains containing fewer than four glucosyl residues can be acted on by DPE1 or other chloroplastic disproportionating enzymes to release glucose. This glucose is also be transported to the cytosol for use in sugar metabolism [PMID 20192737]. Though it is not depicted in this pathway, Chloroplastic β-amylases enzymes also likey act on any α-1,4-linked-malto-oligosaccharide chains that are free in the stroma that contain at least four glucose residues [PMID 20192737]. In some species, including Chlamydomonas reinhardtii [PMID 17018036]and Oryza sativa (rice) [PMID 18621947], the malto-oligosaccharides may also be broken down to α-D-glucose 1-phosphate by malto-oligosaccharide phosphorylase enzymes (see reaction). Although a chloroplastic enzyme with this activity can be found in Arabidopsis (PHS1), there is no evidence that it actually participates in starch degradation in that species [PMID 15173560]. In general, the potential in planta role of these enzymes in starch degradation remains a matter of on-going debate and investigation [PMID 20192737].
